7-cyano-7-deazaguanine biosynthesis in Hyphomonas adhaerens MHS-3

Class: Purine metabolism. Proteins placed by automatic annotation (unreviewed entries).

Member: 6-carboxytetrahydropterin synthase (EC 4.1.2.50). Genes: HAD_07920 (A0A069E5M7)
  7,8-dihydroneopterin 3'-triphosphate + H2O = 6-carboxy-5,6,7,8-tetrahydropterin + triphosphate + acetaldehyde + 2 H(+) [RHEA:27966]
Member: 7-carboxy-7-deazaguanine synthase (EC 4.3.99.3). Genes: queE (HAD_07915, A0A069E6I7)
  6-carboxy-5,6,7,8-tetrahydropterin + H(+) = 7-carboxy-7-carbaguanine + NH4(+) [RHEA:27974]
Member: 7-cyano-7-deazaguanine synthase (EC 6.3.4.20). Genes: queC (HAD_07910, A0A069E670)
  7-carboxy-7-carbaguanine + NH4(+) + 2 ATP = 7-cyano-7-carbaguanine + 2 AMP + 2 diphosphate + 2 H(+) [RHEA:27982]
